Organism: Chryseobacterium scophthalmum. Proteins placed by automatic annotation (unreviewed entries).

Sub-pathway: menaquinol from 1,4-dihydroxy-2-naphthoate
Step 1 of 2: 1,4-dihydroxy-2-naphthoate polyprenyltransferase (EC 2.5.1.74). Genes: menA (SAMN05421769_0732, A0A1N6EV97)
  an all-trans-polyprenyl diphosphate + 1,4-dihydroxy-2-naphthoate + H(+) = a 2-demethylmenaquinol + CO2 + diphosphate [RHEA:26478]
Step 2 of 2: demethylmenaquinone methyltransferase (EC 2.1.1.163). Genes: menG (SAMN05421769_1069, A0A1N6F7W7)
  a 2-demethylmenaquinol + S-adenosyl-L-methionine = a menaquinol + S-adenosyl-L-homocysteine + H(+) [RHEA:42640]

Not placed at a step:
Member: 2-succinyl-5-enolpyruvyl-6-hydroxy-3-cyclohexene-1-carboxylic-acid synthase (EC 2.2.1.9). Genes: menD (SAMN05421769_2255, A0A1N6H6M9)
  isochorismate + 2-oxoglutarate + H(+) = 5-enolpyruvoyl-6-hydroxy-2-succinyl-cyclohex-3-ene-1-carboxylate + CO2 [RHEA:25593]
Member: 1,4-dihydroxy-2-naphthoyl-CoA synthase (EC 4.1.3.36). Genes: menB (SAMN05421769_0736, A0A1N6EV69)
  2-succinylbenzoyl-CoA + H(+) = 1,4-dihydroxy-2-naphthoyl-CoA + H2O [RHEA:26562]

Pathway: menaquinone biosynthesis (quinol/quinone metabolism) in Chryseobacterium scophthalmum.
